A KEGG organism pathway
Organism: Actinokineospora auranticolor (Prokaryotes > Bacteria > Actinomycetota > Actinokineospora)
Projected from a reference pathway through KEGG orthologs, so not all of it need apply to this organism.
Only part of this genome's gene assignments is listed here.

## Reactions
  15-cis-Phytoene => all-trans-Phytofluene. 15-cis-Phytoene + Acceptor <=> all-trans-Phytofluene + Reduced acceptor (R09692, EC 1.3.99.28, 1.3.99.29, 1.3.99.31). Catalysed by phytoene desaturase: crtI (V5P93_003830), crtI (V5P93_006074).
  all-trans-Phytofluene => all-trans-zeta-Carotene. all-trans-Phytofluene + Acceptor <=> all-trans-zeta-Carotene + Reduced acceptor (R04787, EC 1.3.99.28, 1.3.99.29, 1.3.99.31). Catalysed by phytoene desaturase: crtI.
  all-trans-zeta-Carotene => all-trans-Neurosporene. all-trans-zeta-Carotene + Reduced acceptor + Oxygen <=> all-trans-Neurosporene + 2 H2O + Acceptor (R04798, EC 1.3.99.26, 1.3.99.28, 1.3.99.31). Catalysed by phytoene desaturase: crtI.
  all-trans-Neurosporene => Lycopene. all-trans-Neurosporene + Reduced acceptor + Oxygen <=> Lycopene + Acceptor + 2 H2O (R04800, EC 1.3.99.26, 1.3.99.31). Catalysed by phytoene desaturase: crtI.

Name of this pathway: Carotenoid biosynthesis - Actinokineospora auranticolor
KEGG pathway aaur00906
Class: Metabolism > Metabolism of terpenoids and polyketides
